A KEGG organism pathway
Organism: Paremcibacter congregatus (Prokaryotes > Bacteria > Alphaproteobacteria > Paremcibacter)
The steps and any description are KEGG's general ones. This genome's genes are matched to them by orthology.

Genes:
- htpG (FIV45_16330): molecular chaperone HtpG [K04079]
- FIV45_02120: tRNA-Met [K14230]
- FIV45_02485: tRNA-Met [K14230]
- FIV45_05300: tRNA-Met [K14230]
- FIV45_12540: tRNA-Met [K14230]
- FIV45_17685: tRNA-Met [K14230]
- dnaK (FIV45_06500): molecular chaperone DnaK [K04043]
- groL (FIV45_13655): chaperonin GroEL [K04077; EC 5.6.1.7]

Name of this pathway: Integrated stress response (ISR) signaling pathway - Paremcibacter congregatus
KEGG pathway ecog04156
Class: Cellular Processes > Cell growth and death
